Organism: Hanamia caeni. Proteins placed by automatic annotation (unreviewed entries).

Sub-pathway: D-alanine from L-alanine
Step 1 of 1: alanine racemase (EC 5.1.1.1). Genes: EFY79_06765 (A0A3M9NJF3)
  L-alanine = D-alanine [RHEA:20249]

Pathway: D-alanine biosynthesis (amino-acid biosynthesis) in Hanamia caeni.
